CTP biosynthesis via de novo pathway in Pedobacter endophyticus

Class: Pyrimidine metabolism. Proteins placed by automatic annotation (unreviewed entries).

Sub-pathway: UDP from UMP (UMPK route)
Step 1 of 1: UMP kinase (EC 2.7.4.22). Genes: pyrH (IZT61_15120, A0A7U3Q605)
  UMP + ATP = UDP + ADP [RHEA:24400]

Sub-pathway: CTP from UDP
Step 2 of 2: CTP synthase (glutamine hydrolyzing) (EC 6.3.4.2). Genes: pyrG (IZT61_03380, A0A7S9L0N4)
  UTP + L-glutamine + ATP + H2O = CTP + L-glutamate + ADP + phosphate + 2 H(+) [RHEA:26426]
  L-glutamine + H2O = L-glutamate + NH4(+) [RHEA:15889]
  UTP + NH4(+) + ATP = CTP + ADP + phosphate + 2 H(+) [RHEA:16597]
